EMBL GEMs Micromonospora sediminicola DSM 45794: Lysine metabolism
Organism: Micromonospora sediminicola DSM 45794
6 reactions and 5 genes.
The model file names no subsystems; reactions are grouped by the subsystem or pathway that their identifiers have in BiGG, VMH, KEGG or MetaCyc, so a group may be only a fragment of its pathway.

1. Lysine oxygenase (LYSMO), EC 1.13.12.2
   L-Lysine + O2 => CO2 + H+ + H2O + 5-Aminopentanamide  (cytosol)

2. APENTAMAH, EC 3.5.1.30
   H2O + 5-Aminopentanamide => 5-Aminopentanoate + Ammonia  (cytosol)
   Genes: WP_091573432.1

3. 5-aminopentanoate:2-oxoglutarate aminotransferase (APTNAT), EC 2.6.1.48
   2-Oxoglutarate + 5-Aminopentanoate <=> L-Glutamate + 5-Oxopentanoate  (cytosol)

4. Glutarate-semialdehyde:NAD+ oxidoreductase (OXPTNDH), EC 1.2.1.20
   H2O + NAD+ + 5-Oxopentanoate => 2 H+ + NADH + Glutarate  (cytosol)
   Genes: WP_013288421.1 or WP_091571316.1 or WP_091581672.1

5. Glutaryl-CoA synthetase (GLCOAS), EC 6.2.1.6
   ATP + CoA + Glutarate => ADP + Phosphate + Glutaryl-CoA  (cytosol)

6. Glutaryl-CoA dehydrogenase (citosol) (GLUTCOADHc), EC 1.3.99.7
   FAD + H+ + Glutaryl-CoA => Crotonoyl-CoA + CO2 + FADH2  (cytosol)
   Genes: WP_091583249.1